MapMan bin: protein > synthesis > ribosomal protein > eukaryotic > 60S subunit > L21
Species: Physcomitrium patens
Database: MapMan bin assignment (MapMan 3, cosmoss V1.6)
Identifier: 29.2.1.2.2.21
Parent bin: protein > synthesis > ribosomal protein > eukaryotic > 60S subunit

Genes assigned to this bin (5):
Pp1s298_23V6.2 Pp1s298_23V6.1 Pp1s107_181V6.1 Pp1s91_107V6.1 Pp1s1_780V6.1
